# Lus10002581.g targets

Organism: Linum usitatissimum
Source: PlantRegMap
Method: promoter scan with the factor's binding motif, no further support

Genes with the motif in their promoter (372):
Lus10030457.g, Lus10029049.g, Lus10035744.g, Lus10032328.g, Lus10029576.g, Lus10020329.g, Lus10022219.g, Lus10013056.g, Lus10003478.g, Lus10012375.g, Lus10040921.g, Lus10031428.g, Lus10017006.g, Lus10004267.g, Lus10014176.g, Lus10031366.g, Lus10040624.g, Lus10018079.g, Lus10030931.g, Lus10028723.g, Lus10008968.g, Lus10028610.g, Lus10036343.g, Lus10004437.g, Lus10007722.g,
Lus10036968.g, Lus10008660.g, Lus10038494.g, Lus10012423.g, Lus10016597.g, Lus10028685.g, Lus10012956.g, Lus10027150.g, Lus10036931.g, Lus10023613.g, Lus10027793.g, Lus10023289.g, Lus10017331.g, Lus10043247.g, Lus10033637.g, Lus10022737.g, Lus10031113.g, Lus10004427.g, Lus10025032.g, Lus10020271.g, Lus10023594.g, Lus10009960.g, Lus10004164.g, Lus10011141.g, Lus10001580.g,
Lus10000576.g, Lus10006359.g, Lus10031604.g, Lus10019101.g, Lus10032677.g, Lus10005478.g, Lus10026296.g, Lus10028649.g, Lus10011268.g, Lus10009949.g, Lus10039552.g, Lus10017496.g, Lus10030611.g, Lus10024859.g, Lus10038855.g, Lus10009376.g, Lus10017952.g, Lus10023593.g, Lus10011040.g, Lus10000841.g, Lus10039719.g, Lus10011134.g, Lus10038989.g, Lus10040807.g, Lus10023510.g,
Lus10031340.g, Lus10013513.g, Lus10041682.g, Lus10005602.g, Lus10008324.g, Lus10012859.g, Lus10031579.g, Lus10011548.g, Lus10009427.g, Lus10003077.g, Lus10007113.g, Lus10041693.g, Lus10022350.g, Lus10030843.g, Lus10032214.g, Lus10030159.g, Lus10010453.g, Lus10007437.g, Lus10021082.g, Lus10030031.g, Lus10037139.g, Lus10042097.g, Lus10042932.g, Lus10000527.g, Lus10019327.g,
Lus10039136.g, Lus10017761.g, Lus10017783.g, Lus10033672.g, Lus10013412.g, Lus10038035.g, Lus10011346.g, Lus10024457.g, Lus10024106.g, Lus10027226.g, Lus10023299.g, Lus10014339.g, Lus10006065.g, Lus10007753.g, Lus10040392.g, Lus10003503.g, Lus10003436.g, Lus10026608.g, Lus10037154.g, Lus10000840.g, Lus10018140.g, Lus10005155.g, Lus10034019.g, Lus10011409.g, Lus10034771.g,
Lus10019009.g, Lus10040115.g, Lus10040980.g, Lus10021621.g, Lus10029569.g, Lus10006941.g, Lus10009441.g, Lus10042406.g, Lus10030506.g, Lus10030716.g, Lus10038487.g, Lus10011101.g, Lus10001677.g, Lus10034123.g, Lus10021332.g, Lus10033211.g, Lus10029962.g, Lus10008322.g, Lus10009138.g, Lus10039713.g, Lus10007813.g, Lus10018693.g, Lus10016928.g, Lus10011841.g, Lus10011411.g,
Lus10019576.g, Lus10019541.g, Lus10039961.g, Lus10041975.g, Lus10023932.g, Lus10011607.g, Lus10010754.g, Lus10036986.g, Lus10009185.g, Lus10026547.g, Lus10004405.g, Lus10037103.g, Lus10013654.g, Lus10041189.g, Lus10005969.g, Lus10037492.g, Lus10035912.g, Lus10026877.g, Lus10009015.g, Lus10004821.g, Lus10004849.g, Lus10021353.g, Lus10004446.g, Lus10010227.g, Lus10010819.g,
Lus10002188.g, Lus10027520.g, Lus10006040.g, Lus10033243.g, Lus10018556.g, Lus10010119.g, Lus10016532.g, Lus10028853.g, Lus10039863.g, Lus10019366.g, Lus10013943.g, Lus10033896.g, Lus10011672.g, Lus10011430.g, Lus10004519.g, Lus10028507.g, Lus10026620.g, Lus10010904.g, Lus10002196.g, Lus10037470.g, Lus10031863.g, Lus10000339.g, Lus10019759.g, Lus10023273.g, Lus10016338.g,
Lus10037116.g, Lus10037056.g, Lus10019794.g, Lus10020671.g, Lus10012860.g, Lus10009456.g, Lus10030878.g, Lus10034073.g, Lus10040922.g, Lus10042059.g, Lus10033841.g, Lus10008526.g, Lus10031656.g, Lus10042510.g, Lus10022808.g, Lus10006907.g, Lus10006424.g, Lus10028790.g, Lus10014012.g, Lus10036234.g, Lus10025642.g, Lus10039283.g, Lus10020491.g, Lus10029290.g, Lus10002491.g,
Lus10033948.g, Lus10038072.g, Lus10020692.g, Lus10011079.g, Lus10022978.g, Lus10036958.g, Lus10017059.g, Lus10039720.g, Lus10013738.g, Lus10006786.g, Lus10006906.g, Lus10015250.g, Lus10037819.g, Lus10036713.g, Lus10021361.g, Lus10032365.g, Lus10005718.g, Lus10031211.g, Lus10008151.g, Lus10038034.g, Lus10022685.g, Lus10028226.g, Lus10008276.g, Lus10015520.g, Lus10028126.g,
Lus10009816.g, Lus10000309.g, Lus10030352.g, Lus10013101.g, Lus10010272.g, Lus10009896.g, Lus10033826.g, Lus10023108.g, Lus10017463.g, Lus10025691.g, Lus10040323.g, Lus10001020.g, Lus10024059.g, Lus10033223.g, Lus10028042.g, Lus10029249.g, Lus10013245.g, Lus10001707.g, Lus10037115.g, Lus10040926.g, Lus10033705.g, Lus10037450.g, Lus10016161.g, Lus10041687.g, Lus10035308.g,
Lus10008579.g, Lus10027995.g, Lus10033523.g, Lus10017029.g, Lus10003128.g, Lus10015263.g, Lus10030863.g, Lus10006611.g, Lus10030505.g, Lus10009791.g, Lus10032841.g, Lus10019763.g, Lus10043222.g, Lus10000528.g, Lus10025585.g, Lus10015819.g, Lus10028558.g, Lus10019591.g, Lus10030766.g, Lus10023249.g, Lus10032386.g, Lus10028819.g, Lus10009559.g, Lus10018507.g, Lus10026074.g,
Lus10040727.g, Lus10028291.g, Lus10000174.g, Lus10036897.g, Lus10036983.g, Lus10015727.g, Lus10037553.g, Lus10020848.g, Lus10038565.g, Lus10007811.g, Lus10024444.g, Lus10043424.g, Lus10018788.g, Lus10007814.g, Lus10042096.g, Lus10011752.g, Lus10009817.g, Lus10015753.g, Lus10018594.g, Lus10000567.g, Lus10043385.g, Lus10000793.g, Lus10039572.g, Lus10014973.g, Lus10019478.g,
Lus10008777.g, Lus10030020.g, Lus10043381.g, Lus10005266.g, Lus10008039.g, Lus10008906.g, Lus10039337.g, Lus10019672.g, Lus10023162.g, Lus10000274.g, Lus10002664.g, Lus10034447.g, Lus10039400.g, Lus10009244.g, Lus10039727.g, Lus10038373.g, Lus10009750.g, Lus10038242.g, Lus10029700.g, Lus10003798.g, Lus10041694.g, Lus10015788.g, Lus10016538.g, Lus10032534.g, Lus10034367.g,
Lus10030442.g, Lus10026605.g, Lus10020654.g, Lus10038744.g, Lus10007059.g, Lus10010312.g, Lus10019518.g, Lus10006306.g, Lus10004852.g, Lus10013782.g, Lus10010394.g, Lus10003103.g, Lus10014614.g, Lus10011114.g, Lus10008832.g, Lus10024963.g, Lus10008105.g, Lus10031112.g, Lus10021135.g, Lus10025380.g, Lus10038359.g, Lus10004774.g
